A KEGG organism pathway
Organism: Caloranaerobacter azorensis (Prokaryotes > Bacteria > other Bacillota > Caloranaerobacter)
Genes are placed on KEGG's reference pathway by orthology. The organism may not use every step.

Reaction sequence 1 (genes listed for only part of it)
1. 5-Phospho-alpha-D-ribose 1-diphosphate + L-Glutamine => 5-Phosphoribosylamine. 5-Phosphoribosylamine + Diphosphate + L-Glutamate <=> L-Glutamine + 5-Phospho-alpha-D-ribose 1-diphosphate + H2O (R01072, EC 2.4.2.14). Catalysed by amidophosphoribosyltransferase: G3A45_09040.
2. 5-Phosphoribosylamine => 5'-Phosphoribosylglycinamide. ATP + 5-Phosphoribosylamine + Glycine <=> ADP + Orthophosphate + 5'-Phosphoribosylglycinamide (R04144, EC 6.3.4.13). Catalysed by phosphoribosylamine---glycine ligase: purD (G3A45_09020).
3. 5'-Phosphoribosylglycinamide => 5'-Phosphoribosyl-N-formylglycinamide. 10-Formyltetrahydrofolate + 5'-Phosphoribosylglycinamide <=> Tetrahydrofolate + 5'-Phosphoribosyl-N-formylglycinamide (R04325, EC 2.1.2.2). Catalysed by phosphoribosylglycinamide formyltransferase 1: G3A45_09030.
4. 5'-Phosphoribosyl-N-formylglycinamide => 2-(Formamido)-N1-(5'-phosphoribosyl)acetamidine. ATP + 5'-Phosphoribosyl-N-formylglycinamide + L-Glutamine + H2O <=> ADP + Orthophosphate + 2-(Formamido)-N1-(5'-phosphoribosyl)acetamidine + L-Glutamate (R04463, EC 6.3.5.3). Catalysed by phosphoribosylformylglycinamidine synthase subunit PurS: purS (G3A45_09055); phosphoribosylformylglycinamidine synthase subunit PurQ / glutaminase: purQ (G3A45_09050); phosphoribosylformylglycinamidine synthase subunit PurL: purL (G3A45_09045).
5. 2-(Formamido)-N1-(5'-phosphoribosyl)acetamidine => Aminoimidazole ribotide. ATP + 2-(Formamido)-N1-(5'-phosphoribosyl)acetamidine <=> ADP + Orthophosphate + Aminoimidazole ribotide (R04208, EC 6.3.3.1). Catalysed by phosphoribosylformylglycinamidine cyclo-ligase: G3A45_09035.
6. Aminoimidazole ribotide => 5-Carboxyamino-1-(5-phospho-D-ribosyl)imidazole. Reaction R07404. No gene is listed for this step.
7. 5-Carboxyamino-1-(5-phospho-D-ribosyl)imidazole <=> 1-(5-Phospho-D-ribosyl)-5-amino-4-imidazolecarboxylate (R07405, EC 5.4.99.18). Catalysed by 5-(carboxyamino)imidazole ribonucleotide mutase: purE (G3A45_09065).
8. 1-(5-Phospho-D-ribosyl)-5-amino-4-imidazolecarboxylate <=> 1-(5'-Phosphoribosyl)-5-amino-4-(N-succinocarboxamide)-imidazole. ATP + 1-(5-Phospho-D-ribosyl)-5-amino-4-imidazolecarboxylate + L-Aspartate <=> ADP + Orthophosphate + 1-(5'-Phosphoribosyl)-5-amino-4-(N-succinocarboxamide)-imidazole (R04591, EC 6.3.2.6). Catalysed by phosphoribosylaminoimidazole-succinocarboxamide synthase: G3A45_09060.
9. 1-(5'-Phosphoribosyl)-5-amino-4-(N-succinocarboxamide)-imidazole <=> 1-(5'-Phosphoribosyl)-5-amino-4-imidazolecarboxamide. 1-(5'-Phosphoribosyl)-5-amino-4-(N-succinocarboxamide)-imidazole <=> Fumarate + 1-(5'-Phosphoribosyl)-5-amino-4-imidazolecarboxamide (R04559, EC 4.3.2.2). Catalysed by adenylosuccinate lyase: G3A45_01670.
10. 1-(5'-Phosphoribosyl)-5-amino-4-imidazolecarboxamide => 1-(5'-Phosphoribosyl)-5-formamido-4-imidazolecarboxamide. 10-Formyltetrahydrofolate + 1-(5'-Phosphoribosyl)-5-amino-4-imidazolecarboxamide <=> Tetrahydrofolate + 1-(5'-Phosphoribosyl)-5-formamido-4-imidazolecarboxamide (R04560, EC 2.1.2.3). Catalysed by phosphoribosylaminoimidazolecarboxamide formyltransferase / IMP cyclohydrolase: purH (G3A45_09025).
11. 1-(5'-Phosphoribosyl)-5-formamido-4-imidazolecarboxamide <=> IMP. IMP + H2O <=> 1-(5'-Phosphoribosyl)-5-formamido-4-imidazolecarboxamide (R01127, EC 3.5.4.10). Catalysed by phosphoribosylaminoimidazolecarboxamide formyltransferase / IMP cyclohydrolase: purH.

Reaction sequence 2 (genes listed for only part of it)
1. IMP => Xanthosine 5'-phosphate. IMP + NAD+ + H2O <=> Xanthosine 5'-phosphate + NADH + H+ (R01130, EC 1.1.1.205). Catalysed by IMP dehydrogenase: guaB (G3A45_09080).
2. Xanthosine 5'-phosphate => GMP. ATP + Xanthosine 5'-phosphate + Ammonia <=> AMP + Diphosphate + GMP (R01230, EC 6.3.5.2). Catalysed by GMP synthase (glutamine-hydrolysing): guaA (G3A45_09075). Alternatively: ATP + Xanthosine 5'-phosphate + L-Glutamine + H2O <=> AMP + Diphosphate + GMP + L-Glutamate (R01231, EC 6.3.5.2). Catalysed by GMP synthase (glutamine-hydrolysing): guaA.
3. GMP <=> GDP. ATP + GMP <=> ADP + GDP (R00332, EC 2.7.4.8). Catalysed by guanylate kinase: gmk (G3A45_02410).
4. GDP <=> GTP. Reaction R00330. No gene is listed for this step.

Reaction sequence 3 (genes listed for only part of it)
1. IMP => N6-(1,2-Dicarboxyethyl)-AMP. GTP + IMP + L-Aspartate <=> GDP + Orthophosphate + N6-(1,2-Dicarboxyethyl)-AMP (R01135, EC 6.3.4.4). Catalysed by adenylosuccinate synthase: G3A45_11865.
2. N6-(1,2-Dicarboxyethyl)-AMP => AMP. N6-(1,2-Dicarboxyethyl)-AMP <=> Fumarate + AMP (R01083, EC 4.3.2.2). Catalysed by adenylosuccinate lyase: G3A45_01670.
3. AMP <=> ADP. ATP + AMP <=> 2 ADP (R00127, EC 2.7.4.3). Catalysed by adenylate kinase: G3A45_07385.
4. ADP <=> ATP. Reaction R00331. No gene is listed for this step.

Further reactions
- Inosine <=> Hypoxanthine. Inosine + Orthophosphate <=> Hypoxanthine + alpha-D-Ribose 1-phosphate (R01863, EC 2.4.2.1). Catalysed by purine-nucleoside phosphorylase: G3A45_01105, G3A45_01110.
- Guanosine <=> Guanine. Guanosine + Orthophosphate <=> Guanine + alpha-D-Ribose 1-phosphate (R02147, EC 2.4.2.1). Catalysed by purine-nucleoside phosphorylase: G3A45_01105, G3A45_01110.
- D-Ribose 5-phosphate => 5-Phospho-alpha-D-ribose 1-diphosphate. ATP + D-Ribose 5-phosphate <=> AMP + 5-Phospho-alpha-D-ribose 1-diphosphate (R01049, EC 2.7.6.1). Catalysed by ribose-phosphate pyrophosphokinase: G3A45_12635.
- 1-(5'-Phosphoribosyl)-5-amino-4-imidazolecarboxamide <=> 5-Amino-4-imidazolecarboxyamide. 1-(5'-Phosphoribosyl)-5-amino-4-imidazolecarboxamide + Diphosphate <=> 5-Amino-4-imidazolecarboxyamide + 5-Phospho-alpha-D-ribose 1-diphosphate (R04378, EC 2.4.2.7). Catalysed by adenine phosphoribosyltransferase: G3A45_03940.
- Hypoxanthine => IMP. IMP + Diphosphate <=> Hypoxanthine + 5-Phospho-alpha-D-ribose 1-diphosphate (R01132, EC 2.4.2.8). Catalysed by hypoxanthine phosphoribosyltransferase: hpt (G3A45_12715), hpt (G3A45_05325).
- Adenine <=> Deoxyadenosine. Deoxyadenosine + Orthophosphate <=> Adenine + 2-Deoxy-D-ribose 1-phosphate (R02557, EC 2.4.2.1). Catalysed by purine-nucleoside phosphorylase: G3A45_01105, G3A45_01110.
- dAMP <=> dADP. ATP + dAMP <=> ADP + dADP (R01547, EC 2.7.4.3). Catalysed by adenylate kinase: G3A45_07385.
- Deoxyinosine <=> Hypoxanthine. Deoxyinosine + Orthophosphate <=> Hypoxanthine + 2-Deoxy-D-ribose 1-phosphate (R02748, EC 2.4.2.1). Catalysed by purine-nucleoside phosphorylase: G3A45_01105, G3A45_01110.
- AMP <=> Adenine. AMP + Diphosphate <=> Adenine + 5-Phospho-alpha-D-ribose 1-diphosphate (R00190, EC 2.4.2.7). Catalysed by adenine phosphoribosyltransferase: G3A45_03940.
- Adenosine <=> Adenine. Adenosine + Orthophosphate <=> Adenine + alpha-D-Ribose 1-phosphate (R01561, EC 2.4.2.1). Catalysed by purine-nucleoside phosphorylase: G3A45_01105, G3A45_01110.
- Xanthine => Xanthosine 5'-phosphate. Xanthosine 5'-phosphate + Diphosphate <=> Xanthine + 5-Phospho-alpha-D-ribose 1-diphosphate (R02142, EC 2.4.2.8). Catalysed by hypoxanthine phosphoribosyltransferase: hpt.
- Xanthosine <=> Xanthine. Xanthosine + Orthophosphate <=> Xanthine + alpha-D-Ribose 1-phosphate (R02297, EC 2.4.2.1). Catalysed by purine-nucleoside phosphorylase: G3A45_01105, G3A45_01110.
- Carbamoyl phosphate => HCO3- + Ammonia. ATP + Ammonia + HCO3- <=> ADP + Carbamoyl phosphate + H2O (R00150, EC 2.7.2.2). Catalysed by carbamate kinase: arcC (G3A45_12235).
- ADP => dADP. dADP + Thioredoxin disulfide + H2O <=> Thioredoxin + ADP (R02017, EC 1.17.4.1). Catalysed by ribonucleoside-diphosphate reductase alpha chain: G3A45_12985, G3A45_07715.
- ATP => 3',5'-Cyclic AMP. ATP <=> 3',5'-Cyclic AMP + Diphosphate (R00089, EC 4.6.1.1). Catalysed by adenylate cyclase, class 2: G3A45_05595.
- ATP => dATP. ATP + Formate <=> dATP + CO2 + H2O (R11634, EC 1.1.98.6). Catalysed by ribonucleoside-triphosphate reductase (formate): G3A45_08045.
- Guanine => GMP. GMP + Diphosphate <=> Guanine + 5-Phospho-alpha-D-ribose 1-diphosphate (R01229, EC 2.4.2.8). Catalysed by hypoxanthine phosphoribosyltransferase: hpt.
- GDP => dGDP. dGDP + Thioredoxin disulfide + H2O <=> GDP + Thioredoxin (R02019, EC 1.17.4.1). Catalysed by ribonucleoside-diphosphate reductase alpha chain: G3A45_12985, G3A45_07715.
- dGTP => dGMP. dGTP + H2O <=> dGMP + Diphosphate (R01855, EC 3.6.1.-). Catalysed by XTP/dITP diphosphohydrolase: G3A45_08855.
- dGMP <=> dGDP. ATP + dGMP <=> ADP + dGDP (R02090, EC 2.7.4.8). Catalysed by guanylate kinase: gmk.
- N6-Succino-2-amino-2'-deoxyadenylate => dZMP. N6-Succino-2-amino-2'-deoxyadenylate <=> dZMP + Fumarate (R12851, EC 4.3.2.2). Catalysed by adenylosuccinate lyase: G3A45_01670.
- dZMP => dZDP. dZMP + ATP <=> dZDP + ADP (R12852, EC 2.7.4.8). Catalysed by guanylate kinase: gmk.
- Deoxyguanosine <=> Guanine. Deoxyguanosine + Orthophosphate <=> Guanine + 2-Deoxy-D-ribose 1-phosphate (R01969, EC 2.4.2.1). Catalysed by purine-nucleoside phosphorylase: G3A45_01105, G3A45_01110.
- dGTP => Deoxyguanosine. dGTP + H2O <=> Deoxyguanosine + Triphosphate (R01856, EC 3.1.5.1). Catalysed by dGTPase: G3A45_02585.
- GTP => Guanosine 3'-diphosphate 5'-triphosphate. ATP + GTP <=> AMP + Guanosine 3'-diphosphate 5'-triphosphate (R00429, EC 2.7.6.5). Catalysed by GTP diphosphokinase / guanosine-3',5'-bis(diphosphate) 3'-diphosphatase: G3A45_03935.
- Guanosine 3',5'-bis(diphosphate) <=> GDP. Guanosine 3',5'-bis(diphosphate) + H2O <=> GDP + Diphosphate (R00336, EC 3.1.7.2). Catalysed by GTP diphosphokinase / guanosine-3',5'-bis(diphosphate) 3'-diphosphatase: G3A45_03935.
- GTP => 3',5'-Cyclic GMP. GTP <=> 3',5'-Cyclic GMP + Diphosphate (R00434, EC 4.6.1.1). Catalysed by adenylate cyclase, class 2: G3A45_05595.
- GTP => dGTP. GTP + Formate <=> dGTP + CO2 + H2O (R11633, EC 1.1.98.6). Catalysed by ribonucleoside-triphosphate reductase (formate): G3A45_08045.
- ITP => IMP. ITP + H2O <=> IMP + Diphosphate (R00720, EC 3.6.1.66). Catalysed by XTP/dITP diphosphohydrolase: G3A45_08855.
- ADP-ribose => D-Ribose 5-phosphate. ADP-ribose + H2O <=> AMP + D-Ribose 5-phosphate (R01054, EC 3.6.1.13, 3.6.1.-). Catalysed by ADP-ribose diphosphatase: G3A45_01085.
- alpha-D-Ribose 1-phosphate <=> D-Ribose 5-phosphate (R01057, EC 5.4.2.2, 5.4.2.7). Catalysed by phosphoglucomutase: G3A45_09765; phosphopentomutase: G3A45_01100.
- XTP => Xanthosine 5'-phosphate. XTP + H2O <=> Xanthosine 5'-phosphate + Diphosphate (R02720, EC 3.6.1.66). Catalysed by XTP/dITP diphosphohydrolase: G3A45_08855.
- dITP => 2'-Deoxyinosine 5'-phosphate. dITP + H2O <=> 2'-Deoxyinosine 5'-phosphate + Diphosphate (R03531, EC 3.6.1.66). Catalysed by XTP/dITP diphosphohydrolase: G3A45_08855.

The pathway described above: Purine metabolism - Caloranaerobacter azorensis
KEGG pathway cazo00230
Class: Metabolism > Nucleotide metabolism

Modules complete in this genome
- PRPP biosynthesis, ribose-5P => PRPP (M00005)
